A KEGG organism pathway
Organism: Flavobacterium enshiense (Prokaryotes > Bacteria > Bacteroidota > Flavobacterium)
Projected from a reference pathway through KEGG orthologs, so not all of it need apply to this organism.

Reaction sequence 1 (genes listed for only part of it):
Step 1: Phenylacetic acid => Phenylacetyl-CoA. ATP + Phenylacetic acid + CoA <=> AMP + Diphosphate + Phenylacetyl-CoA (R02539, EC 6.2.1.30). Catalysed by phenylacetate-CoA ligase: LZF87_02140.
Step 2: Phenylacetyl-CoA => 2-(1,2-Epoxy-1,2-dihydrophenyl)acetyl-CoA. Phenylacetyl-CoA + Oxygen + NADPH + H+ <=> 2-(1,2-Epoxy-1,2-dihydrophenyl)acetyl-CoA + H2O + NADP+ (R09838, EC 1.14.13.149). Catalysed by ring-1,2-phenylacetyl-CoA epoxidase subunit PaaA: paaA (LZF87_00430); ring-1,2-phenylacetyl-CoA epoxidase subunit PaaB: paaB (LZF87_00425); ring-1,2-phenylacetyl-CoA epoxidase subunit PaaC: paaC (LZF87_00420); ring-1,2-phenylacetyl-CoA epoxidase subunit PaaD: paaJ (LZF87_00415); ring-1,2-phenylacetyl-CoA epoxidase subunit PaaE: paaK (LZF87_00435), LZF87_03435.
Step 3: 2-(1,2-Epoxy-1,2-dihydrophenyl)acetyl-CoA <=> 2-Oxepin-2(3H)-ylideneacetyl-CoA (R09837, EC 5.3.3.18). Catalysed by 2-(1,2-epoxy-1,2-dihydrophenyl)acetyl-CoA isomerase: paaG (LZF87_00410).
Step 4: 2-Oxepin-2(3H)-ylideneacetyl-CoA => 3-Oxo-5,6-dehydrosuberyl-CoA semialdehyde. 2-Oxepin-2(3H)-ylideneacetyl-CoA + H2O <=> 3-Oxo-5,6-dehydrosuberyl-CoA semialdehyde (R09836, EC 3.3.2.12). Catalysed by oxepin-CoA hydrolase / 3-oxo-5,6-dehydrosuberyl-CoA semialdehyde dehydrogenase: paaZ (LZF87_00390).
Step 5: 3-Oxo-5,6-dehydrosuberyl-CoA semialdehyde => 3-Oxo-5,6-dehydrosuberyl-CoA. 3-Oxo-5,6-dehydrosuberyl-CoA semialdehyde + NADP+ + H2O <=> 3-Oxo-5,6-dehydrosuberyl-CoA + NADPH + H+ (R09820, EC 1.2.1.91). Catalysed by oxepin-CoA hydrolase / 3-oxo-5,6-dehydrosuberyl-CoA semialdehyde dehydrogenase: paaZ.
Step 6: 3-Oxo-5,6-dehydrosuberyl-CoA => 5-Carboxy-2-pentenoyl-CoA. 3-Oxo-5,6-dehydrosuberyl-CoA + CoA <=> 5-Carboxy-2-pentenoyl-CoA + Acetyl-CoA (R09839, EC 2.3.1.223). Catalysed by 2-(1,2-epoxy-1,2-dihydrophenyl)acetyl-CoA isomerase: paaG.
Step 7: 5-Carboxy-2-pentenoyl-CoA => (3S)-3-Hydroxyadipyl-CoA. Reaction R06942. No gene is listed for this step.
Step 8: (3S)-3-Hydroxyadipyl-CoA => 3-Oxoadipyl-CoA. (3S)-3-Hydroxyadipyl-CoA + NAD+ <=> 3-Oxoadipyl-CoA + NADH + H+ (R06941, EC 1.1.1.157). Catalysed by 3-hydroxybutyryl-CoA dehydrogenase: LZF87_00405, LZF87_12205.
Step 9: 3-Oxoadipyl-CoA => Succinyl-CoA. Reaction R00829. No gene is listed for this step.

Further reactions:
* Phenylacetyl-CoA => Phenylacetic acid. Phenylacetyl-CoA + H2O <=> Phenylacetic acid + CoA (R09840, EC 3.1.2.-). Catalysed by acyl-CoA thioesterase: LZF87_00400.
* Phenylpyruvate <=> L-Phenylalanine. L-Phenylalanine + 2-Oxoglutarate <=> Phenylpyruvate + L-Glutamate (R00694, EC 2.6.1.1, 2.6.1.9). Catalysed by aspartate aminotransferase: LZF87_01215, LZF87_08040; histidinol-phosphate aminotransferase: hisC (LZF87_10570).
* Phenylpyruvate => 2-Hydroxyphenylacetate. Phenylpyruvate + Oxygen <=> 2-Hydroxyphenylacetate + CO2 (R01372, EC 1.13.11.27). Catalysed by 4-hydroxyphenylpyruvate dioxygenase: hppD (LZF87_02665).
* L-Phenylalanine => 2-Phenylacetamide. L-Phenylalanine + Oxygen <=> 2-Phenylacetamide + CO2 (R00698, EC 1.11.1.21). Catalysed by catalase-peroxidase: katG (LZF87_13685).

The pathway described above: Phenylalanine metabolism - Flavobacterium enshiense
KEGG pathway feh00360
Class: Metabolism > Amino acid metabolism
